MapMan bin: Protein homeostasis > ubiquitin-proteasome system > ubiquitin-fold protein conjugation > ubiquitin conjugation (ubiquitylation) > ubiquitin-ligase E3 activities > U-Box E3 ligase activities
Species: Triticum turgidum
Database: MapMan bin assignment (PLAZA 5.0)
Identifier: 19.2.2.1.4.2
Parent bin: Protein homeostasis > ubiquitin-proteasome system > ubiquitin-fold protein conjugation > ubiquitin conjugation (ubiquitylation) > ubiquitin-ligase E3 activities
Child terms with annotated genes: Protein homeostasis > ubiquitin-proteasome system > ubiquitin-fold protein conjugation > ubiquitin conjugation (ubiquitylation) > ubiquitin-ligase E3 activities > U-Box E3 ligase activities > group-II ligase (41); Protein homeostasis > ubiquitin-proteasome system > ubiquitin-fold protein conjugation > ubiquitin conjugation (ubiquitylation) > ubiquitin-ligase E3 activities > U-Box E3 ligase activities > group-III ligase (21); Protein homeostasis > ubiquitin-proteasome system > ubiquitin-fold protein conjugation > ubiquitin conjugation (ubiquitylation) > ubiquitin-ligase E3 activities > U-Box E3 ligase activities > bifunctional co-chaperone and E3 ubiquitin ligase (CHIP) (4)

Protein homeostasis > ubiquitin-proteasome system > ubiquitin-fold protein conjugation > ubiquitin conjugation (ubiquitylation) > ubiquitin-ligase E3 activities > U-Box E3 ligase activities > group-II ligase (41):
TRITD2Av1G163110, TRITD2Av1G209570, TRITD2Av1G263550, TRITD2Bv1G137210, TRITD2Bv1G173910, TRITD3Av1G230550, TRITD3Av1G231690, TRITD3Av1G236800, TRITD3Av1G267240, TRITD3Av1G281020, TRITD3Bv1G219020, TRITD3Bv1G226360, TRITD3Bv1G226410, TRITD3Bv1G261680, TRITD3Bv1G276740, TRITD4Av1G044770, TRITD4Av1G262650, TRITD4Bv1G126670, TRITD5Av1G040920, TRITD5Bv1G039920, TRITD5Bv1G056170, TRITD5Bv1G120320, TRITD5Bv1G121620, TRITD6Av1G095770, TRITD6Av1G172220,
TRITD6Av1G181160, TRITD6Av1G226930, TRITD6Bv1G098130, TRITD6Bv1G159860, TRITD6Bv1G170210, TRITD6Bv1G172800, TRITD6Bv1G227450, TRITD7Av1G000510, TRITD7Av1G065430, TRITD7Av1G073930, TRITD7Av1G081320, TRITD7Av1G085320, TRITD7Bv1G041880, TRITD7Bv1G049700, TRITD7Bv1G057210, TRITD7Bv1G059650

Protein homeostasis > ubiquitin-proteasome system > ubiquitin-fold protein conjugation > ubiquitin conjugation (ubiquitylation) > ubiquitin-ligase E3 activities > U-Box E3 ligase activities > group-III ligase (21):
TRITD2Av1G289290, TRITD2Bv1G149040, TRITD2Bv1G258710, TRITD3Av1G219030, TRITD3Bv1G211710, TRITD4Av1G026160, TRITD4Av1G030570, TRITD4Bv1G143480, TRITD6Av1G078200, TRITD6Av1G168150, TRITD6Av1G192070, TRITD6Av1G217880, TRITD6Av1G218020, TRITD6Bv1G085510, TRITD6Bv1G149740, TRITD6Bv1G153950, TRITD6Bv1G183080, TRITD6Bv1G216440, TRITD6Bv1G216660, TRITD6Bv1G216790, TRITD7Av1G068470

Protein homeostasis > ubiquitin-proteasome system > ubiquitin-fold protein conjugation > ubiquitin conjugation (ubiquitylation) > ubiquitin-ligase E3 activities > U-Box E3 ligase activities > bifunctional co-chaperone and E3 ubiquitin ligase (CHIP) (4):
TRITD1Av1G003470, TRITD7Bv1G125280, TRITD1Bv1G003170, TRITD7Av1G167830
